Chromatin organisation > post-translational histone modification > PRC1 bifunctional histone ubiquitination and methylation reader complex > core components > LHP1-regulatory component ELP1
Oropetium thomaeum, MapMan bin assignment (PLAZA 5.0)

Identifier: 12.3.6.1.5
Parent bin: Chromatin organisation > post-translational histone modification > PRC1 bifunctional histone ubiquitination and methylation reader complex > core components

Genes assigned to this bin (1):
- Ot_Chr2_g06356
